# RNA processing > RNA modification > mRNA polyadenylation > Cleavage Stimulatory Factor (CstF) complex > component ESP1

Organism: Lotus japonicus
Source: MapMan bin assignment (MapMan store resource 543)

Genes assigned to this bin (1):
- lotjagi4g1v0453000

Identifier: 16.2.2.3.4
Parent bin: RNA processing > RNA modification > mRNA polyadenylation > Cleavage Stimulatory Factor (CstF) complex
